# Steroid degradation - Rhodococcus sp. 008
KEGG pathway rhod00984
Organism: Rhodococcus sp. 008 (Prokaryotes > Bacteria > Actinomycetota > Rhodococcus)
Genes are placed on KEGG's reference pathway by orthology. The organism may not use every step.
Class: Metabolism > Xenobiotics biodegradation and metabolism

Reactions:
Cholesterol => Cholest-4-en-3-one. Cholesterol + Oxygen <=> Cholest-4-en-3-one + Hydrogen peroxide (R01459, EC 1.1.3.6). Catalysed by cholesterol oxidase: AOT96_12875, AOT96_15425, AOT96_20095, AOT96_24525, AOT96_25865, AOT96_30605.
Cholest-4-en-3-one => Delta4-Dafachronic acid. Cholest-4-en-3-one + 6 Reduced ferredoxin + 6 H+ + 3 Oxygen <=> Delta4-Dafachronic acid + 6 Oxidized ferredoxin + 4 H2O (R11357, EC 1.14.15.29). Catalysed by cholest-4-en-3-one 26-monooxygenase: AOT96_15010, AOT96_18030, AOT96_26970.
Androstenedione => Androsta-1,4-diene-3,17-dione. Androstenedione + Acceptor <=> Androsta-1,4-diene-3,17-dione + Reduced acceptor (R09884, EC 1.3.99.4). Catalysed by 3-oxosteroid 1-dehydrogenase: AOT96_05530, AOT96_14460, AOT96_16625, AOT96_24885, AOT96_26910, AOT96_29615.
Androsta-1,4-diene-3,17-dione => 9alpha-Hydroxyandrosta-1,4-diene-3,17-dione. Androsta-1,4-diene-3,17-dione + 2 Reduced ferredoxin + 2 H+ + Oxygen <=> 9alpha-Hydroxyandrosta-1,4-diene-3,17-dione + 2 Oxidized ferredoxin + H2O (R09860, EC 1.14.15.30). Catalysed by 3-ketosteroid 9alpha-monooxygenase subunit A: AOT96_05570, AOT96_14540, AOT96_14950, AOT96_17400; 3-ketosteroid 9alpha-monooxygenase subunit B: AOT96_19355.
3-Hydroxy-9,10-secoandrosta-1,3,5(10)-triene-9,17-dione => 3,4-Dihydroxy-9,10-secoandrosta-1,3,5(10)-triene-9,17-dione. 3-Hydroxy-9,10-secoandrosta-1,3,5(10)-triene-9,17-dione + Reduced FMN + Oxygen <=> 3,4-Dihydroxy-9,10-secoandrosta-1,3,5(10)-triene-9,17-dione + FMN + H2O (R09819, EC 1.14.14.12). Catalysed by 3-hydroxy-9,10-secoandrosta-1,3,5(10)-triene-9,17-dione monooxygenase: AOT96_05565, AOT96_05865, AOT96_14545, AOT96_17395, AOT96_29545; 3-hydroxy-9,10-secoandrosta-1,3,5(10)-triene-9,17-dione monooxygenase reductase component: AOT96_14560, AOT96_17375.
3,4-Dihydroxy-9,10-secoandrosta-1,3,5(10)-triene-9,17-dione => 3-Hydroxy-5,9,17-trioxo-4,5:9,10-disecoandrosta-1(10),2-dien-4-oate. 3,4-Dihydroxy-9,10-secoandrosta-1,3,5(10)-triene-9,17-dione + Oxygen <=> 3-Hydroxy-5,9,17-trioxo-4,5:9,10-disecoandrosta-1(10),2-dien-4-oate (R04597, EC 1.13.11.25). Catalysed by 3,4-dihydroxy-9,10-secoandrosta-1,3,5(10)-triene-9,17-dione 4,5-dioxygenase: AOT96_05860, AOT96_14555, AOT96_17390.
3-Hydroxy-5,9,17-trioxo-4,5:9,10-disecoandrosta-1(10),2-dien-4-oate => 3-[(3aS,4S,7aS)-7a-Methyl-1,5-dioxo-octahydro-1H-inden-4-yl]propanoate. 3-Hydroxy-5,9,17-trioxo-4,5:9,10-disecoandrosta-1(10),2-dien-4-oate + H2O <=> 3-[(3aS,4S,7aS)-7a-Methyl-1,5-dioxo-octahydro-1H-inden-4-yl]propanoate + (2Z,4Z)-2-Hydroxyhexa-2,4-dienoate (R09883, EC 3.7.1.17). Catalysed by 4,5:9,10-diseco-3-hydroxy-5,9,17-trioxoandrosta-1(10),2-diene-4-oate hydrolase: AOT96_14550.
3-[(3aS,4S,7aS)-7a-Methyl-1,5-dioxo-octahydro-1H-inden-4-yl]propanoate => 3-[(3aS,4S,7aS)-7a-Methyl-1,5-dioxo-octahydro-1H-inden-4-yl]propanoyl-CoA. ATP + 3-[(3aS,4S,7aS)-7a-Methyl-1,5-dioxo-octahydro-1H-inden-4-yl]propanoate + CoA <=> AMP + Diphosphate + 3-[(3aS,4S,7aS)-7a-Methyl-1,5-dioxo-octahydro-1H-inden-4-yl]propanoyl-CoA (R10769, EC 6.2.1.41). Catalysed by HIP---CoA ligase: AOT96_14810.
3-[(3aS,4S,7aS)-7a-Methyl-1,5-dioxo-octahydro-1H-inden-4-yl]propanoyl-CoA <=> 3-[(3aS,4S,5R,7aS)-5-Hydroxy-7a-methyl-1-oxooctahydro-1H-inden-4-yl]propanoyl-CoA (R13475, EC 1.1.-.-). Catalysed by hydroxylacyl dehydrogenase: AOT96_14820, AOT96_29590.
3-[(3aS,4S,5R,7aS)-5-Hydroxy-7a-methyl-1-oxooctahydro-1H-inden-4-yl]propanoyl-CoA => (2E)-3-[(3aS,4S,5R,7aS)-5-Hydroxy-7a-methyl-1-oxooctahydro-1H-inden-4-yl]prop-2-enoyl-CoA. 3-[(3aS,4S,5R,7aS)-5-Hydroxy-7a-methyl-1-oxooctahydro-1H-inden-4-yl]propanoyl-CoA + Acceptor <=> (2E)-3-[(3aS,4S,5R,7aS)-5-Hydroxy-7a-methyl-1-oxooctahydro-1H-inden-4-yl]prop-2-enoyl-CoA + Reduced acceptor (R13476, EC 1.3.99.-). Catalysed by 5OH-HIP-CoA dehydrogenase: AOT96_14790; 5OH-HIP-CoA dehydrogenase: AOT96_14815.
(2E)-3-[(3aS,4S,5R,7aS)-5-Hydroxy-7a-methyl-1-oxooctahydro-1H-inden-4-yl]prop-2-enoyl-CoA => 3-[(3aS,4S,5R,7aS)-5-Hydroxy-7a-methyl-1-oxooctahydro-1H-inden-4-yl]-3-hydroxypropanoyl-CoA. (2E)-3-[(3aS,4S,5R,7aS)-5-Hydroxy-7a-methyl-1-oxooctahydro-1H-inden-4-yl]prop-2-enoyl-CoA + H2O <=> 3-[(3aS,4S,5R,7aS)-5-Hydroxy-7a-methyl-1-oxooctahydro-1H-inden-4-yl]-3-hydroxypropanoyl-CoA (R13477, EC 4.2.1.-). Catalysed by enoyl-CoA hydratase: AOT96_05105, AOT96_05960, AOT96_33335.
3-[(3aS,4S,5R,7aS)-5-Hydroxy-7a-methyl-1-oxooctahydro-1H-inden-4-yl]-3-hydroxypropanoyl-CoA <=> 3-[(3aS,4S,5R,7aS)-5-Hydroxy-7a-methyl-1-oxooctahydro-1H-inden-4-yl]-3-oxopropanoyl-CoA (R13478). Catalysed by 3-hydroxyl acyl-CoA dehydrogenase: AOT96_14985.
3-[(3aS,4S,5R,7aS)-5-Hydroxy-7a-methyl-1-oxooctahydro-1H-inden-4-yl]-3-oxopropanoyl-CoA => Acetyl-CoA + (3aS,4S,5R,7aS)-5-Hydroxy-7a-methyl-1-oxooctahydro-1H-indene-4-carboxyl-CoA. 3-[(3aS,4S,5R,7aS)-5-Hydroxy-7a-methyl-1-oxooctahydro-1H-inden-4-yl]-3-oxopropanoyl-CoA + CoA <=> (3aS,4S,5R,7aS)-5-Hydroxy-7a-methyl-1-oxooctahydro-1H-indene-4-carboxyl-CoA + Acetyl-CoA (R13479, EC 2.3.1.16). Catalysed by acetyl-CoA acyltransferase: AOT96_05510, AOT96_05520, AOT96_06000, AOT96_07600, AOT96_08365, AOT96_10660, AOT96_11300, AOT96_14830, AOT96_15005, AOT96_17605, AOT96_24535, AOT96_30840, AOT96_33330, AOT96_33930, AOT96_33960.
(3aS,4S,5R,7aS)-5-Hydroxy-7a-methyl-1-oxooctahydro-1H-indene-4-carboxyl-CoA <=> (7aS)-7a-Methyl-1,5-dioxo-2,3,5,6,7,7a-hexahydro-1H-indene-4-carboxyl-CoA (R13480). Catalysed by hydroxylacyl dehydrogenase: AOT96_14820, AOT96_29590; acyl-CoA dehydrogenase: AOT96_14965.
(7aS)-7a-Methyl-1,5-dioxo-2,3,5,6,7,7a-hexahydro-1H-indene-4-carboxyl-CoA => (3R)-2-(2-carboxyethyl)-3-methyl-6-oxocyclohex-1-ene-1-carboxyl-CoA. (7aS)-7a-Methyl-1,5-dioxo-2,3,5,6,7,7a-hexahydro-1H-indene-4-carboxyl-CoA + H2O <=> (3R)-2-(2-carboxyethyl)-3-methyl-6-oxocyclohex-1-ene-1-carboxyl-CoA (R13481, EC 4.1.-.-). Catalysed by HIEC-CoA hydrolase: AOT96_14980.
(3R)-2-(2-carboxyethyl)-3-methyl-6-oxocyclohex-1-ene-1-carboxyl-CoA => 9-Carboxy-6-methyl-3,7-dioxononanoyl-CoA. (3R)-2-(2-carboxyethyl)-3-methyl-6-oxocyclohex-1-ene-1-carboxyl-CoA + H2O <=> 9-Carboxy-6-methyl-3,7-dioxononanoyl-CoA (R13482, EC 4.1.-.-). Catalysed by COCHEA-CoA hydrolase alpha subunit: AOT96_14975, AOT96_29570; COCHEA-CoA hydrolase beta subunit: AOT96_14970, AOT96_29575.
9-Carboxy-6-methyl-3,7-dioxononanoyl-CoA => Acetyl-CoA + 7-Carboxy-4-methyl-5-oxoheptanoyl-CoA. 9-Carboxy-6-methyl-3,7-dioxononanoyl-CoA + CoA <=> 7-Carboxy-4-methyl-5-oxoheptanoyl-CoA + Acetyl-CoA (R13483, EC 2.3.1.16). Catalysed by acetyl-CoA acyltransferase: AOT96_05510, AOT96_05520, AOT96_06000, AOT96_07600, AOT96_08365, AOT96_10660, AOT96_11300, AOT96_14830, AOT96_15005, AOT96_17605, AOT96_24535, AOT96_30840, AOT96_33330, AOT96_33930, AOT96_33960.
7-Carboxy-4-methyl-5-oxoheptanoyl-CoA => (2E)-7-Carboxy-4-methyl-5-oxohept-2-enoyl-CoA. 7-Carboxy-4-methyl-5-oxoheptanoyl-CoA + Acceptor <=> (2E)-7-Carboxy-4-methyl-5-oxohept-2-enoyl-CoA + Reduced acceptor (R13484, EC 1.3.99.-). Catalysed by acyl-CoA dehydrogenase: AOT96_14800; acyl-CoA dehydrogenase: AOT96_14795.
(2E)-7-Carboxy-4-methyl-5-oxohept-2-enoyl-CoA => 7-Carboxy-3-hydroxy-4-methyl-5-oxoheptanoyl-CoA. (2E)-7-Carboxy-4-methyl-5-oxohept-2-enoyl-CoA + H2O <=> 7-Carboxy-3-hydroxy-4-methyl-5-oxoheptanoyl-CoA (R13485, EC 4.2.1.-). Catalysed by enoyl-CoA hydratase: AOT96_14805.
Delta4-Dafachronic acid => (25S)-3-Oxocholest-4-en-26-oyl-CoA. ATP + Delta4-Dafachronic acid + CoA <=> AMP + Diphosphate + (25S)-3-Oxocholest-4-en-26-oyl-CoA (R10770, EC 6.2.1.42). Catalysed by 3-oxocholest-4-en-26-oate---CoA ligase: AOT96_05895, AOT96_06880, AOT96_12950, AOT96_15060, AOT96_26975.
(25S)-3-Oxocholest-4-en-26-oyl-CoA => 3-Oxocholest-4,24-dien-26-oyl-CoA. (25S)-3-Oxocholest-4-en-26-oyl-CoA + Acceptor <=> 3-Oxocholest-4,24-dien-26-oyl-CoA + Reduced acceptor (R13463, EC 1.3.99.-). Catalysed by 3-oxocholest-4-en-26-oyl-CoA dehydrogenase alpha subunit: AOT96_05405, AOT96_12730, AOT96_15150; 3-oxocholest-4-en-26-oyl-CoA dehydrogenase beta subunit: AOT96_05395, AOT96_12735, AOT96_15145.
Cholest-4-en-3-one => (25R)-3-Oxocholest-4-en-26-oate. Cholest-4-en-3-one + 6 Reduced [2Fe-2S] ferredoxin + 3 Oxygen <=> (25R)-3-Oxocholest-4-en-26-oate + 6 Oxidized [2Fe-2S] ferredoxin + 4 H2O (R11361, EC 1.14.15.28). Catalysed by cholest-4-en-3-one 26-monooxygenase: AOT96_14605.
(25R)-3-Oxocholest-4-en-26-oate => (25R)-3-Oxocholest-4-en-26-oyl-CoA. (25R)-3-Oxocholest-4-en-26-oate + ATP + CoA <=> (25R)-3-Oxocholest-4-en-26-oyl-CoA + AMP + Diphosphate (R13461, EC 6.2.1.42). Catalysed by 3-oxocholest-4-en-26-oate---CoA ligase: AOT96_05895, AOT96_06880, AOT96_12950, AOT96_15060, AOT96_26975.
(25R)-3-Oxocholest-4-en-26-oyl-CoA <=> (25S)-3-Oxocholest-4-en-26-oyl-CoA (R13462, EC 5.1.99.4). Catalysed by alpha-methylacyl-CoA racemase: AOT96_09390, AOT96_17665, AOT96_31815, AOT96_33355, AOT96_33925.
5alpha-Androstane-3,17-dione => Androstenedione. 5alpha-Androstane-3,17-dione + Acceptor <=> Androstenedione + Reduced acceptor (R01834, EC 1.3.99.5). Catalysed by 3-oxo-5alpha-steroid 4-dehydrogenase: AOT96_14465.
5-Androstene-3,17-dione <=> Androstenedione (R09955, EC 5.3.3.1). Catalysed by steroid Delta-isomerase: AOT96_10190, AOT96_15020, AOT96_17370, AOT96_18745.
3,24-Dioxocholest-4-en-26-oyl-CoA => Propanoyl-CoA + 3-Oxochol-4-en-24-oyl-CoA. 3,24-Dioxocholest-4-en-26-oyl-CoA + CoA <=> 3-Oxochol-4-en-24-oyl-CoA + Propanoyl-CoA (R13467, EC 2.3.1.16). Catalysed by acetyl-CoA acyltransferase: AOT96_05510, AOT96_05520, AOT96_06000, AOT96_07600, AOT96_08365, AOT96_10660, AOT96_11300, AOT96_14830, AOT96_15005, AOT96_17605, AOT96_24535, AOT96_30840, AOT96_33330, AOT96_33930, AOT96_33960.
3-Oxochol-4-en-24-oyl-CoA => 3-Oxochol-4,22-dien-24-oyl-CoA. 3-Oxochol-4-en-24-oyl-CoA + Acceptor <=> 3-Oxochol-4,22-dien-24-oyl-CoA + Reduced acceptor (R13468, EC 1.3.99.-). Catalysed by 3-oxochol-4-en-24-oyl-CoA dehydrogenase: AOT96_14310.
3-Oxochol-4,22-dien-24-oyl-CoA => (22S)-Hydroxy-3-oxochol-4-en-24-oyl-CoA. 3-Oxochol-4,22-dien-24-oyl-CoA + H2O <=> (22S)-Hydroxy-3-oxochol-4-en-24-oyl-CoA (R13469). Catalysed by 3-oxochol-4,22-dien-24-oyl-CoA hydratase (S-form): AOT96_05505, AOT96_14455.
(22S)-Hydroxy-3-oxochol-4-en-24-oyl-CoA => 3,22-Dioxochol-4-en-24-oyl-CoA. (22S)-Hydroxy-3-oxochol-4-en-24-oyl-CoA + NAD+ <=> 3,22-Dioxochol-4-en-24-oyl-CoA + NADH + H+ (R13470, EC 1.1.1.-). Catalysed by (22S)-hydroxy-3-oxochol-4-en-24-oyl-CoA dehydrogenase: fabG (AOT96_05900), fabG (AOT96_15160).
3,22-Dioxochol-4-en-24-oyl-CoA => Acetyl-CoA + 3-Oxopregnene-20-carboxyl-CoA. 3,22-Dioxochol-4-en-24-oyl-CoA + CoA <=> 3-Oxopregnene-20-carboxyl-CoA + Acetyl-CoA (R13471, EC 2.3.1.16). Catalysed by acetyl-CoA acyltransferase: AOT96_05510, AOT96_05520, AOT96_06000, AOT96_07600, AOT96_08365, AOT96_10660, AOT96_11300, AOT96_14830, AOT96_15005, AOT96_17605, AOT96_24535, AOT96_30840, AOT96_33330, AOT96_33930, AOT96_33960.
3-Oxopregnene-20-carboxyl-CoA => 3-Oxo-4,17-pregnadiene-20-carboxyl-CoA. 3-Oxopregnene-20-carboxyl-CoA + Acceptor <=> 3-Oxo-4,17-pregnadiene-20-carboxyl-CoA + Reduced acceptor (R13472). Catalysed by 3-oxo-4-pregnene-20-carboxyl-CoA dehydrogenase alpha subunit: AOT96_14315; 3-oxo-4-pregnene-20-carboxyl-CoA dehydrogenase beta subunit: AOT96_14320.
3-Oxo-4,17-pregnadiene-20-carboxyl-CoA => 17-Hydroxy-3-oxo-4-pregnene-20-carboxyl-CoA. 3-Oxo-4,17-pregnadiene-20-carboxyl-CoA + H2O <=> 17-Hydroxy-3-oxo-4-pregnene-20-carboxyl-CoA (R13473, EC 4.2.1.-). Catalysed by 3-oxo-4,17-pregnadiene-20-carboxyl-CoA hydratase alpha subunit: AOT96_05400, AOT96_12690, AOT96_14325; 3-oxo-4,17-pregnadiene-20-carboxyl-CoA hydratase beta subunit: AOT96_05390, AOT96_12700, AOT96_14330.
17-Hydroxy-3-oxo-4-pregnene-20-carboxyl-CoA => Propanoyl-CoA + Androstenedione. 17-Hydroxy-3-oxo-4-pregnene-20-carboxyl-CoA <=> Androstenedione + Propanoyl-CoA (R13474, EC 4.1.3.-). Catalysed by 17-hydroxy-3-oxo-4-pregnene-20-carboxyl-CoA lyase: AOT96_05385, AOT96_12705, AOT96_14335.
